Organism: Metarhizium anisopliae BRIP 53293. Proteins placed by automatic annotation (unreviewed entries).

Sub-pathway: (R)-mevalonate from acetyl-CoA
Step 3 of 3: hydroxymethylglutaryl-CoA reductase (NADPH) (EC 1.1.1.34). Genes: H634G_04210 (A0A0D9P1I1)
  (R)-mevalonate + 2 NADP(+) + CoA = (3S)-3-hydroxy-3-methylglutaryl-CoA + 2 NADPH + 2 H(+) [RHEA:15989]

Pathway: (R)-mevalonate biosynthesis (metabolic intermediate biosynthesis) in Metarhizium anisopliae BRIP 53293.
